PlantSEED subsystem: Phosphoinositides biosynthesis

Organism: Arabidopsis thaliana. PlantSEED functional roles with their genes and reactions.

Inositol-1-phosphate synthase (EC 5.5.1.4) [cytosol]
  genes: MIPS3 (AT5G10170), MIPS2 (AT2G22240), MIPS1 (AT4G39800)
  alpha-D-Glucose 6-phosphate => Inositol 3-phosphate
Inositol-1-monophosphatase (EC 3.1.3.25) [plastid]
  genes: VTC4 (AT3G02870)
  H2O + Inositol 3-phosphate => Phosphate + L-Inositol
CDP-diacylglycerol--inositol 3-phosphatidyltransferase (EC 2.7.8.11) [cytosol]
  genes: PIS1 (AT1G68000), PIS2 (AT4G38570)
  L-Inositol + CDPDIACYLGLYCEROL <=> CMP + H+ + L-1-phosphatidyl-inositols
Phosphatidylinositol 3-kinase (EC 2.7.1.137) [cytosol]
  genes: VPS34 (AT1G60490)
  ATP + L-1-phosphatidyl-inositols <=> ADP + H+ + CPD-177
Phosphatidylinositol-3-phosphate 5-kinase (EC 2.7.1.150) [cytosol]
  genes: none assigned
  ATP + CPD-177 <=> ADP + H+ + 1-PHOSPHATIDYL-1D-MYO-INOSITOL-35-BISPH
Phosphatidylinositol 3,5-bisphosphate phosphatase (EC 3.1.3-) [cytosol]
  genes: none assigned
  H2O + 1-PHOSPHATIDYL-1D-MYO-INOSITOL-35-BISPH <=> Phosphate + CPD-177
Phosphatidylinositol 4-kinase alpha (EC 2.7.1.67) [nucleus, cytosol]
  genes: AT1G51040, ATPI4K ALPHA (AT1G49340)
  ATP + L-1-phosphatidyl-inositols <=> ADP + H+ + CPD-1108
Phosphatidylinositol 4-kinase beta (EC 2.7.1.67) [cell wall, cytosol]
  genes: PI-4KBETA2 (AT5G09350), PI-4KBETA1 (AT5G64070)
  ATP + L-1-phosphatidyl-inositols <=> ADP + H+ + CPD-1108
Phosphatidylinositol-4-phosphate 3-kinase C2 domain-containing alpha polypeptide (EC 2.7.1.154) [cytosol]
  genes: none assigned
  ATP + CPD-1108 <=> ADP + H+ + 1-PHOSPHATIDYL-1D-MYO-INOSITOL-34-BISPH
Phosphatidylinositol-4-phosphate 3-kinase C2 domain-containing beta polypeptide (EC 2.7.1.154) [cytosol]
  genes: none assigned
  ATP + CPD-1108 <=> ADP + H+ + 1-PHOSPHATIDYL-1D-MYO-INOSITOL-34-BISPH
Phosphatidylinositol-4,5-bisphosphate 3-kinase catalytic subunit, alpha isoform (EC 2.7.1.153) [cytosol]
  genes: none assigned
  ATP + PHOSPHATIDYL-MYO-INOSITOL-45-BISPHOSPHA <=> ADP + H+ + PHOSPHATIDYLINOSITOL-345-TRIPHOSPHATE
Phophatidylinositol-4-phosphate 5-kinase (EC 2.7.1.68) [cell wall, cytosol]
  genes: PIP5K2 (AT1G77740), PIP5K1 (AT1G21980), PIPK11 (AT1G01460), PIP5K4 (AT3G56960), PIPK10 (AT4G01190), AT1G60890, PIP5K9 (AT3G09920), AT1G10900, PIP5K6 (AT3G07960), PIP5K3 (AT2G26420), PIP5K5 (AT2G41210)
  ATP + CPD-1108 <=> ADP + H+ + PHOSPHATIDYL-MYO-INOSITOL-45-BISPHOSPHA

Class: Lipids

MetaCyc pathways covered: myo-inositol biosynthesis; 3-phosphoinositide biosynthesis